Lipoprotein biosynthesis (N-acyl transfer) in Lacisediminihabitans profunda

Class: Protein modification. Proteins placed by automatic annotation (unreviewed entries).

Member: apolipoprotein N-acyltransferase (EC 2.3.1.269). Genes: lnt (FVP33_02660, A0A5C8UT69)
  N-terminal S-1,2-diacyl-sn-glyceryl-L-cysteinyl-[lipoprotein] + a glycerophospholipid = N-acyl-S-1,2-diacyl-sn-glyceryl-L-cysteinyl-[lipoprotein] + a 2-acyl-sn-glycero-3-phospholipid + H(+) [RHEA:48228]
